# Cytoskeleton organisation > actin and tubulin folding > CCT chaperonin folding complex > subunit epsilon (CCT5)

Organism: Secale cereale
Source: MapMan bin assignment (PLAZA 5.0)

Genes assigned to this bin (4):
- GWHGASIY002800
- GWHGASIY002813
- GWHGASIY040085
- GWHGASIY042243

Identifier: 20.3.1.5
Parent bin: Cytoskeleton organisation > actin and tubulin folding > CCT chaperonin folding complex
